A KEGG organism pathway
Organism: Eubacterium callanderi (Prokaryotes > Bacteria > Clostridia > Eubacterium)
The steps and any description are KEGG's general ones. This genome's genes are matched to them by orthology.

Reaction sequence 1
Step 1: Acetyl-CoA <=> Acetyl phosphate. Acetyl-CoA + Orthophosphate <=> CoA + Acetyl phosphate (R00230, EC 2.3.1.8). Catalysed by putative phosphotransacetylase: ELI_2955, ELI_4077.
Step 2: Acetyl phosphate <=> Acetate. ATP + Acetate <=> ADP + Acetyl phosphate (R00315, EC 2.7.2.1). Catalysed by acetate kinase: ELI_2893.

Further reactions
- L-Cysteate => Taurine. L-Cysteate <=> Taurine + CO2 (R01682, EC 4.1.1.15). Catalysed by glutamate decarboxylase: ELI_0972.
- L-Glutamate => 2-Oxoglutarate. L-Glutamate + NAD+ + H2O <=> 2-Oxoglutarate + Ammonia + NADH + H+ (R00243, EC 1.4.1.2). Catalysed by glutamate dehydrogenase: ELI_1049.
- 3-Sulfino-L-alanine => Hypotaurine. 3-Sulfino-L-alanine <=> Hypotaurine + CO2 (R02466, EC 4.1.1.15). Catalysed by glutamate decarboxylase: ELI_0972.

The pathway described above: Taurine and hypotaurine metabolism - Eubacterium callanderi
KEGG pathway elm00430
Class: Metabolism > Metabolism of other amino acids

Modules complete in this genome
- Phosphate acetyltransferase-acetate kinase pathway, acetyl-CoA => acetate (M00579)
